Organism: Phocaeicola plebeius. Proteins placed by automatic annotation (unreviewed entries).

Sub-pathway: phenylpyruvate from prephenate
Step 1 of 1: prephenate dehydratase (EC 4.2.1.51). Genes: DXD04_04605 (A0A3E4N4Z9)
  prephenate + H(+) = 3-phenylpyruvate + CO2 + H2O [RHEA:21648]

Pathway: L-phenylalanine biosynthesis (amino-acid biosynthesis) in Phocaeicola plebeius.
